# Cornified envelope formation - Gadus morhua (Atlantic cod)
KEGG pathway gmh04382
Organism: Gadus morhua (Atlantic cod) (Eukaryotes > Animals > Fishes > other Teleostei)
Projected from a reference pathway through KEGG orthologs, so not all of it need apply to this organism.
Class: Organismal Systems > Development and regeneration

[Interactions and regulation (reference wiring, genes placed by orthology)]
- Ultra-long-chain omega-hydroxy fatty acid binds dsg2l/dsg2.1.

[Genes]
- sptlc2b (115534098): serine palmitoyltransferase [K00654; EC 2.3.1.50]
- 115538886: serine palmitoyltransferase [K00654; EC 2.3.1.50]
- sptlc1 (115542154): serine palmitoyltransferase [K00654; EC 2.3.1.50]
- ugcg (115532131): ceramide glucosyltransferase [K00720; EC 2.4.1.80]
- gba1 (115553577): glucosylceramidase [K01201; EC 3.2.1.45]
- furinb (115551275): furin-like [K01349; EC 3.4.21.75]
- furina (115559134): furin-like [K01349; EC 3.4.21.75]
- capn1 (115529779): calpain-1 catalytic subunit-like [K01367; EC 3.4.22.52]
- zgc:136872 (115543893): calpain-1 catalytic subunit-like [K01367; EC 3.4.22.52]
- 115547675: calpain-8-like [K01367; EC 3.4.22.52]
- capn1a (115559490): calpain-1 catalytic subunit-like [K01367; EC 3.4.22.52]
- blmh (115528809): (RefSeq) bleomycin hydrolase [K01372; EC 3.4.22.40]
- padi2 (115557034): protein-arginine deiminase [K01481; EC 3.5.3.15]
- hal (115550534): histidine ammonia-lyase [K01745; EC 4.3.1.3]
- ppp2r1bb (115560872): serine\/threonine-protein phosphatase 2A 65 kDa regulatory subunit A beta isoform [K03456]
- 115531978: serine\/threonine-protein phosphatase 2A 55 kDa regulatory subunit B alpha isoform-like [K04354]
- ppp2r2ca (115540950): serine\/threonine-protein phosphatase 2A 55 kDa regulatory subunit B gamma isoform-like [K04354]
- 115552113: serine\/threonine-protein phosphatase 2A 55 kDa regulatory subunit B beta isoform [K04354]
- 115552320: serine\/threonine-protein phosphatase 2A 55 kDa regulatory subunit B gamma isoform isoform X1 [K04354]
- ppp2r2aa (115553361): LOW QUALITY PROTEIN: serine\/threonine-protein phosphatase 2A 55 kDa regulatory subunit B alpha isoform-like [K04354]
- ppp2r2d (115559824): (RefSeq) serine\/threonine-protein phosphatase 2A 55 kDa regulatory subunit B delta isoform [K04354]
- ppp2cb (115545296): (RefSeq) serine\/threonine-protein phosphatase 2A catalytic subunit beta isoform [K04382; EC 3.1.3.16]
- ppp2cab (115546624): (RefSeq) serine\/threonine-protein phosphatase 2A catalytic subunit alpha isoform [K04382; EC 3.1.3.16]
- 115552306: serine\/threonine-protein phosphatase 2A catalytic subunit alpha isoform [K04382; EC 3.1.3.16]
- kdsr (115548188): 3-dehydrosphinganine reductase [K04708; EC 1.1.1.102]
- abca12 (115533458): ATP-binding cassette, subfamily A (ABC1), member 12 [K05646]
- 115528764: claudin-8-like [K06087]
- cldn8.1 (115528766): claudin-8-like [K06087]
- 115528814: claudin-4-like [K06087]
- cldn7a (115529260): claudin-7-A-like [K06087]
- cldn5b (115531829): claudin-5-like [K06087]
- 115533569: claudin-14-like [K06087]
- cldnk (115535036): claudin-4-like [K06087]
- cldn11b (115537454): claudin-11 [K06087]
- 115540116: claudin-9-like [K06087]
- cldn10e (115541354): claudin-10-like [K06087]
- cldn10a (115542106): claudin-10-like [K06087]
- cldn10d (115542621): claudin-10-like [K06087]
- cldn23l (115543518): claudin-23-like [K06087]
- 115544487: claudin-11-like [K06087]
- 115547242: claudin-7-B-like [K06087]
- 115547704: claudin-4-like [K06087]
- 115547711: claudin-3-like [K06087]
- 115547714: claudin-4-like [K06087]
- 115547715: claudin-like protein ZF-A89 [K06087]
- 115547716: claudin-4-like [K06087]
- 115547722: claudin-4-like [K06087]
- 115547763: putative claudin-24 [K06087]
- cldn18 (115549635): claudin-18-like [K06087]
- cldn12 (115553481): claudin-12 [K06087]
- cldnj (115561073): claudin-4-like [K06087]
- 115561722: claudin-4-like [K06087]
- oclna (115531888): occludin-like [K06088]
- si:ch73-61d6.3 (115556210): occludin-like [K06088]
- 115548344: collagen alpha-4(IV) chain-like [K06237]
- 115548346: collagen alpha-5(IV) chain-like [K06237]
- lama5 (115541085): laminin, alpha 3/5 [K06240]
- lama3 (115548179): laminin, alpha 3/5 [K06240]
- lamb3 (115557300): laminin, beta 3 [K06244]
- lamc2 (115549475): laminin, gamma 2 [K06246]
- itga6a (115533665): (RefSeq) integrin alpha-6 isoform X1 [K06485]
- 115549061: integrin alpha-6-like isoform X1 [K06485]
- itgb4 (115530812): (RefSeq) integrin beta-4 isoform X1 [K06525]
- dsg2l (115548873): desmoglein-1-beta-like [K07597]
- dsg2.1 (115555639): desmoglein-2-like [K07597]
- 115534837: keratin, type I cytoskeletal 13-like [K07604]
- 115534885: keratin, type I cytoskeletal 13-like [K07604]
- 115539752: keratin, type I cytoskeletal 13-like isoform X1 [K07604]
- krt97 (115540539): keratin, type I cytoskeletal 13-like isoform X1 [K07604]
- 115550873: suppressor of tumorigenicity 14 protein homolog [K08670; EC 3.4.21.109]
- st14 (115553257): suppressor of tumorigenicity 14 protein homolog [K08670; EC 3.4.21.109]
- st14a (115560793): suppressor of tumorigenicity 14 protein homolog [K08670; EC 3.4.21.109]
- pcsk6 (115558486): (RefSeq) proprotein convertase subtilisin/kexin type 6 [K08672; EC 3.4.21.-]
- ephx2 (115546494): (RefSeq) bifunctional epoxide hydrolase 2 [K08726; EC 3.3.2.10, 3.1.3.76]
- slc27a4 (115541551): long-chain fatty acid transport protein 4 isoform X1 [K08745; EC 6.2.1.-]
- 115555308: elongation of very long chain fatty acids protein 4-like [K10249; EC 2.3.1.199]
- dspa (115549256): desmoplakin [K10381]
- dst (115559589): dystonin [K10382]
- evplb (115535732): envoplakin [K10383]
- evpla (115540257): envoplakin [K10383]
- ppl (115539409): periplakin [K10386]
- pleca (115535560): plectin [K10388]
- 115554019: plectin [K10388]
- ppp2r3b (115533185): serine\/threonine-protein phosphatase 2A regulatory subunit B'' subunit beta-like isoform X1 [K11583]
- ppp2r3a (115543702): (RefSeq) serine\/threonine-protein phosphatase 2A regulatory subunit B'' subunit alpha isoform X1 [K11583]
- ppp2r3c (115544169): (RefSeq) serine\/threonine-protein phosphatase 2A regulatory subunit B'' subunit gamma [K11583]
- ppp2r5b (115529926): (RefSeq) serine\/threonine-protein phosphatase 2A 56 kDa regulatory subunit beta isoform [K11584]
- ppp2r5a (115534178): (RefSeq) LOW QUALITY PROTEIN: serine\/threonine-protein phosphatase 2A 56 kDa regulatory subunit alpha isoform [K11584]
- ppp2r5cb (115534615): serine\/threonine-protein phosphatase 2A 56 kDa regulatory subunit gamma isoform-like isoform X1 [K11584]
- ppp2r5eb (115543469): (RefSeq) serine\/threonine-protein phosphatase 2A 56 kDa regulatory subunit epsilon isoform isoform X1 [K11584]
- ppp2r5ca (115543864): serine\/threonine-protein phosphatase 2A 56 kDa regulatory subunit gamma isoform [K11584]
- ppp2r5d (115559440): (RefSeq) serine\/threonine-protein phosphatase 2A 56 kDa regulatory subunit delta isoform isoform X1 [K11584]
- pkp2 (115541431): plakophilin 2 [K12642]
- abhd5b (115535725): 1-acylglycerol-3-phosphate O-acyltransferase ABHD5-like [K13699; EC 2.3.1.51]
- 115553402: 1-acylglycerol-3-phosphate O-acyltransferase ABHD5-like isoform X1 [K13699; EC 2.3.1.51]
- col7a1 (115557102): collagen type VII alpha [K16628]
- gba2 (115529247): non-lysosomal glucosylceramidase [K17108; EC 3.2.1.45]
- s100a10b (115554072): protein S100-A1-like isoform X1 [K17274]
- 115550329: arachidonate 15-lipoxygenase B-like [K18684; EC 4.2.1.152, 5.4.4.7]
- 115535334: protein S100-A6 [K23764]
- s100a11 (115535866): protein S100-A11/13 [K23765]
- cers3b (115551394): very-long-chain ceramide synthase / ultra-long-chain ceramide synthase [K24622; EC 2.3.1.297, 2.3.1.298]
- cers3a (115558443): very-long-chain ceramide synthase / ultra-long-chain ceramide synthase [K24622; EC 2.3.1.297, 2.3.1.298]
- kazna (115542860): kazrin-like isoform X1 [K28344]
- kaznb (115557229): kazrin-like isoform X1 [K28344]
